Isopentenyl diphosphate biosynthesis via DXP pathway in Tepidimonas sediminis

Class: Isoprenoid biosynthesis. Proteins placed by automatic annotation (unreviewed entries).

Sub-pathway: isopentenyl diphosphate from 1-deoxy-D-xylulose 5-phosphate
Step 1 of 6: 1-deoxy-D-xylulose-5-phosphate reductoisomerase (EC 1.1.1.267). Genes: dxr (Tsedi_01397, A0A554WPI9)
  2-C-methyl-D-erythritol 4-phosphate + NADP(+) = 1-deoxy-D-xylulose 5-phosphate + NADPH + H(+) [RHEA:13717]
Step 3 of 6: 4-(cytidine 5'-diphospho)-2-C-methyl-D-erythritol kinase (EC 2.7.1.148). Genes: ispE (Tsedi_01527, A0A554WNX9)
  4-CDP-2-C-methyl-D-erythritol + ATP = 4-CDP-2-C-methyl-D-erythritol 2-phosphate + ADP + H(+) [RHEA:18437]
Step 4 of 6: 2-C-methyl-D-erythritol 2,4-cyclodiphosphate synthase (EC 4.6.1.12); 2-C-methyl-D-erythritol 4-phosphate cytidylyltransferase (EC 2.7.7.60). Genes: ispF (Tsedi_00153, A0A554WUS0)
  4-CDP-2-C-methyl-D-erythritol 2-phosphate = 2-C-methyl-D-erythritol 2,4-cyclic diphosphate + CMP [RHEA:23864]
  2-C-methyl-D-erythritol 4-phosphate + CTP + H(+) = 4-CDP-2-C-methyl-D-erythritol + diphosphate [RHEA:13429]
Step 5 of 6: (E)-4-hydroxy-3-methylbut-2-enyl-diphosphate synthase (flavodoxin) (EC 1.17.7.3). Genes: ispG (Tsedi_00094, A0A554WUM2)
  (2E)-4-hydroxy-3-methylbut-2-enyl diphosphate + oxidized [flavodoxin] + H2O + 2 H(+) = 2-C-methyl-D-erythritol 2,4-cyclic diphosphate + reduced [flavodoxin] [RHEA:43604]
Step 6 of 6: 4-hydroxy-3-methylbut-2-enyl diphosphate reductase (EC 1.17.7.4). Genes: ispH (Tsedi_01477, A0A554WNS9)
  isopentenyl diphosphate + 2 oxidized [2Fe-2S]-[ferredoxin] + H2O = (2E)-4-hydroxy-3-methylbut-2-enyl diphosphate + 2 reduced [2Fe-2S]-[ferredoxin] + 2 H(+) [RHEA:24488]
  dimethylallyl diphosphate + 2 oxidized [2Fe-2S]-[ferredoxin] + H2O = (2E)-4-hydroxy-3-methylbut-2-enyl diphosphate + 2 reduced [2Fe-2S]-[ferredoxin] + 2 H(+) [RHEA:24825]
